Cytoskeleton organisation > microfilament network > actin polymerisation > SCAR/WAVE ARP2/3-activating complex > component ABIL
Spirodela polyrhiza, MapMan bin assignment (MapMan store resource 545)

Identifier: 20.2.2.2.5
Parent bin: Cytoskeleton organisation > microfilament network > actin polymerisation > SCAR/WAVE ARP2/3-activating complex

Genes assigned to this bin (3):
- spipo14g0019900
- spipo26g0026000
- spipo8g0050000
